Pyridoxal 5'-phosphate biosynthesis in Schaalia odontolytica

Class: Cofactor biosynthesis. Proteins placed by automatic annotation (unreviewed entries).

Member: pyridoxal 5'-phosphate synthase (glutamine hydrolyzing) (EC 4.3.3.6). Genes: pdxS (APY09_08265, A0A0V8RRF3)
  aldehydo-D-ribose 5-phosphate + D-glyceraldehyde 3-phosphate + L-glutamine = pyridoxal 5'-phosphate + L-glutamate + phosphate + 3 H2O + H(+) [RHEA:31507]
Member: pyridoxal 5'-phosphate synthase (glutamine hydrolyzing) (EC 4.3.3.6); glutaminase (EC 3.5.1.2). Genes: pdxT (APY09_08260, A0A0V8RR62), pdxT (NCTC9935_01676, A0A2X0VR52)
  aldehydo-D-ribose 5-phosphate + D-glyceraldehyde 3-phosphate + L-glutamine = pyridoxal 5'-phosphate + L-glutamate + phosphate + 3 H2O + H(+) [RHEA:31507]
  L-glutamine + H2O = L-glutamate + NH4(+) [RHEA:15889]
Other members. Genes: pdxS (NCTC9935_01675, A0A2X0UKJ1)
